Anig_draft (panAsp-GEM): Reactions with no subsystem (part 3 of 8)
Organism: Aspergillus niger
1493 reactions and 1066 genes.

- 3-hydroxyeicosanoyl-[acyl-carrier protein] => Eicos-2-enoyl-[acyl-carrier protein] + Water in the cytoplasm. Long chain beta-hydroxypalmitoyl thioester dehydratase (EC 4.2.1.61), encoded by 1119537.
- Eicos-2-enoyl-[acyl-carrier protein] + NADPH => Eicosanoyl-[acyl-carrier protein] + NADP+ in the cytoplasm. Enoyl-ACP reductase (EC 1.3.1.9), encoded by 1181034 or 1187201 or 1144124.
- Eicosanoyl-[acyl-carrier protein] + Water => Acyl-carrier protein + Eicosanoate in the cytoplasm. Acyl-ACP-hydrolase (EC 3.1.2.14), no gene assigned.
- 0.024 Dodecanoyl-[acyl-carrier protein] + 0.013 Tetradecanoyl-[acyl-carrier protein] + 0.012 Tetradecenoyl-[acyl-carrier protein] + 0.002 Pentadecanoic acid-[acyl-carrier protein] + 0.154 Hexadecanoyl-[acyl-carrier protein] + 0.02 Palmitoyl-[acyl-carrier protein] + 0.008 Hexadecadienoyl-[acyl-carrier protein] + 0.002 Heptadecanoic acid-[acyl-carrier protein] + 0.026 Octadecanoyl-[acyl-carrier protein] + 0.374 Octadecenoyl-[acyl-carrier protein] + 0.327 Octadecadienoyl-[acyl-carrier protein] + 0.032 Octadecatrienoic acid-[acyl-carrier protein] + 0.006 Eicosanoyl-[acyl-carrier protein] + Monoacylglycerol-3-Phosphate => Acyl-carrier protein + Phosphatidic acid in the cytoplasm. Glycerol-3-phosphate O-acyltransferase (EC 2.3.1.51), encoded by 1144973.
- Phosphatidic acid + Water => Diacylglycerol + Orthophosphate in the cytoplasm. Phosphatidate phosphatase (EC 3.1.3.4), encoded by 1142023.
- 0.024 Dodecanoyl-[acyl-carrier protein] + 0.013 Tetradecanoyl-[acyl-carrier protein] + 0.012 Tetradecenoyl-[acyl-carrier protein] + 0.002 Pentadecanoic acid-[acyl-carrier protein] + 0.154 Hexadecanoyl-[acyl-carrier protein] + 0.02 Palmitoyl-[acyl-carrier protein] + 0.008 Hexadecadienoyl-[acyl-carrier protein] + 0.002 Heptadecanoic acid-[acyl-carrier protein] + 0.026 Octadecanoyl-[acyl-carrier protein] + 0.374 Octadecenoyl-[acyl-carrier protein] + 0.327 Octadecadienoyl-[acyl-carrier protein] + 0.032 Octadecatrienoic acid-[acyl-carrier protein] + 0.006 Eicosanoyl-[acyl-carrier protein] + Diacylglycerol => Acyl-carrier protein + Triacylglycerol in the cytoplasm. 1-acylglycerol-3-phosphate acyltransferase (EC 2.3.1.20), encoded by 1095920.
- Water + Triacylglycerol => 0.024 Dodecanoate + 0.013 Myristic acid + 0.012 Tetradecenoate + 0.002 Pentadecanoate + 0.154 Palmitate + 0.02 Hexadecenoate; Palmitoleic acid + 0.008 Hexadecadienoate + 0.002 Heptadecanoate + 0.026 Stearate + 0.374 Octadecenoate; Oleic acid + 0.327 Octadecadienoate; Linoleic acid + 0.032 Octadecatrienoate; α-linolenic acid + 0.006 Eicosanoate + Diacylglycerol in the cytoplasm. Triacylglycerol lipase (EC 3.1.1.3), encoded by 1188536 or 1169072 or 1148497 or 1145887 or 1127636 or 1116233 or 1115113 or 1170402 or 1226034 or 1182501 or 1117326.
- Diacylglycerol + Water => 0.024 Dodecanoate + 0.013 Myristic acid + 0.012 Tetradecenoate + 0.002 Pentadecanoate + 0.154 Palmitate + 0.02 Hexadecenoate; Palmitoleic acid + 0.008 Hexadecadienoate + 0.002 Heptadecanoate + 0.026 Stearate + 0.374 Octadecenoate; Oleic acid + 0.327 Octadecadienoate; Linoleic acid + 0.032 Octadecatrienoate; α-linolenic acid + 0.006 Eicosanoate + Monoacylglycerol in the cytoplasm. Triacylglycerol lipase (EC 3.1.1.3), encoded by 1188536 or 1169072 or 1148497 or 1145887 or 1127636 or 1116233 or 1115113 or 1170402 or 1226034 or 1182501 or 1117326.
- Diacylglycerol + UDP-galactose (pyranose) <=> Monogalactosyl-diacylglycerol + UDP in the cytoplasm. UDPgalactose:1,2-diacylglycerol 3-beta-D-galactosyltransferase (EC 2.4.1.46), no gene assigned.
- Monogalactosyl-diacylglycerol + UDP-galactose (pyranose) <=> Digalactosyl-diacylglycerol + UDP in the cytoplasm. Galactolipid galactosyltransferase (EC 2.4.1.184), no gene assigned.
- Octadecanoyl-[acyl-carrier protein] + Malonyl-[acyl-carrier protein] + 2 NADPH => Acyl-carrier protein + Eicosanoyl-[acyl-carrier protein] + Carbon dioxide + Water + 2 NADP+ in the cytoplasm. Fatty-acid synthase (EC 2.3.1.85), encoded by 1119537 and 1126366 and 1096615 and 1086164.
- Octadecanoyl-[acyl-carrier protein] + NADH + Oxygen => Octadecenoyl-[acyl-carrier protein] + 2 Water + NAD+ in the cytoplasm. stearoyl-CoA 9-desaturase (EC 1.14.19.1), encoded by 1105289.
- Octadecenoyl-[acyl-carrier protein] + NADH + Oxygen => Octadecadienoyl-[acyl-carrier protein] + 2 Water + NAD+ in the cytoplasm. stearoyl-CoA 12-desaturase (EC 1.14.19.3), encoded by 1144417 or 1187592.
- Octadecadienoyl-[acyl-carrier protein] + NADH + Oxygen => Octadecatrienoic acid-[acyl-carrier protein] + 2 Water + NAD+ in the cytoplasm. stearoyl-CoA 15-desaturase, encoded by 209956 or 1148640.
- Octadecatrienoic acid-[acyl-carrier protein] + Water => Acyl-carrier protein + Octadecatrienoate; α-linolenic acid + Intracellular protons in the cytoplasm. Acyl-ACP-hydrolase (EC 3.1.2.14), no gene assigned.
- ATP + Octanoate + Coenzyme A + Intracellular protons => AMP + Octanoyl-CoA + Pyrophosphate in the cytoplasm. Acyl-CoA synthetase (EC 6.2.1.3), encoded by 1159779.
- 4-methylcholesta-8,24-diene-3-ol-4-carboxylate + Intracellular protons => 4-methylcholesta-8,24-diene-3-ol + Carbon dioxide in the cytoplasm. C-4 sterol decarboxylase (ERG26) (EC 1.1.1.170), encoded by 1117808.
- 4-methylcholesta-8,24-diene-3-ol + 3 NADPH + 3 Oxygen => 3-dehydro-4-carboxyzymosterol + 2 Intracellular protons + 4 Water + 3 NADP+ in the cytoplasm. C-4 sterol methyl oxidase (ERG25), encoded by 1143288.
- 3-dehydro-4-carboxyzymosterol + 2 Intracellular protons => Carbon dioxide + Zymosterol in the cytoplasm. C-4 sterol decarboxylase (ERG26), encoded by 1117808.
- S-Adenosyl-L-methionine + Zymosterol => Fecosterol + S-Adenosyl-L-homocysteine in the cytoplasm. S-adenosyl-methionine delta-24-sterol-C-methyltransferase (ERG6) (EC 2.1.1.41), encoded by 1187490 or 1147633.
- Fecosterol <=> Episterol in the cytoplasm. C-8 sterol isomerase (ERG1), encoded by 1092798.
- Episterol + 2 Intracellular protons + NADPH + Oxygen => Ergosta-5,7-dienol + 2 Water + NADP+ in the cytoplasm. C-5 sterol desaturase (ERG3), encoded by 1136340.
- Ergosta-5,7-dienol + NADPH + Oxygen => Ergosta-5,7,22,24-tetraenol + 2 Intracellular protons + 2 Water + NADP+ in the cytoplasm. C-22 sterol desaturase (ERG5), encoded by 1127864.
- Ergosta-5,7,22,24-tetraenol + NADPH => Ergosterol + NADP+ in the cytoplasm. C-24 sterol reductase (ERG4), encoded by 1092955.
- Ergosterol + 1,2-diacyl-sn-glycerol (for Sterolesters) => Ergosterolester + Monoacylglycerol(for Sterolesters) in the cytoplasm. sterol O-acyltransferase (EC 2.3.1.73), encoded by 1188162.
- Ergosterolester + Water => 0.074 Palmitate + 0.222 Octadecenoate; Oleic acid + 0.704 Octadecadienoate; Linoleic acid + Ergosterol in the cytoplasm. sterol esterase (EC 3.1.1.13), encoded by 1156127.
- Water + Monoacylglycerol(for Sterolesters) => 0.074 Palmitate + 0.222 Octadecenoate; Oleic acid + 0.704 Octadecadienoate; Linoleic acid + Glycerol in the cytoplasm. Acylglycerol lipase (EC 3.1.1.23), no gene assigned.
- Glycerol + NAD+ <=> Glycerone; Dihydroxyacetone + NADH in the cytoplasm. Glycerol dehydrogenase (EC 1.1.1.6), no gene assigned.
- Glycerol + NADP+ <=> Glycerone; Dihydroxyacetone + NADPH in the cytoplasm. Glycerol dehydrogenase  (NADP+) (EC 1.1.1.156), encoded by 1000708.
- ATP + Glycerone; Dihydroxyacetone => ADP + Glycerone phosphate in the cytoplasm. Glycerone kinase (EC 2.7.1.29), encoded by 1138182.
- Glycerone phosphate => Methylglyoxal + Orthophosphate in the cytoplasm. Methylglyoxal synthase or non-enzymatic (EC 4.2.3.3), no gene assigned.
- NADH + Glycerone phosphate <=> sn-Glycerol 3-phosphate + NAD+ in the cytoplasm. Glycerol 3-phosphate dehydrogenase (NAD+ dependent) (EC 1.1.1.8), encoded by 1080431 or 1182082.
- sn-Glycerol 3-phosphate + Water => Glycerol + Orthophosphate in the cytoplasm. Glycerol 3-phosphate phosphatase (EC 3.1.3.21), encoded by 1182905.
- Glycerol + Oxygen => D-Glyceraldehyde + Hydrogen peroxide in the cytoplasm. Alcohol oxidase (EC 1.1.3.13), encoded by 1162958 or 1106705.
- D-Glyceraldehyde + NADPH <=> Glycerol + NADP+ in the cytoplasm. Glycerol dehydrogenase (EC 1.1.1.72), encoded by 1000708.
- Glycerol + Oxygen => Glycerone; Dihydroxyacetone + Hydrogen peroxide in the cytoplasm. Alcohol oxidase (EC 1.1.3.13), encoded by 1162958 or 1106705.
- Formaldehyde + D-Xylulose 5-phosphate <=> Glycerone; Dihydroxyacetone + D-Glyceraldehyde 3-phosphate in the cytoplasm. Dihydroxyacetone synthase (EC 2.2.1.3), encoded by 1102023.
- Iminoaspartate + D-Glyceraldehyde 3-phosphate <=> 2 Water + Orthophosphate + Quinolinate in the cytoplasm. quinolinate synthetase, NadA (EC 2.5.1.72), no gene assigned.
- 5-Phospho-alpha-D-ribose 1-diphosphate + Quinolinate => Carbon dioxide + Nicotinate D-ribonucleotide + Pyrophosphate in the cytoplasm. Nicotinate mononucleotide pyrophosphorylase (EC 2.4.2.19), encoded by 1091112.
- ATP + Nicotinate D-ribonucleotide => Deamido-NAD + Pyrophosphate in the cytoplasm. Nicotinamide-nucleotide adenylyltransferase (EC 2.7.7.1), encoded by 46070.
- ATP + Deamido-NAD + L-Glutamine + Water => AMP + L-Glutamate + NAD+ + Pyrophosphate in the cytoplasm. NAD synthetase (EC 6.3.5.1), encoded by 1127952.
- beta-D-Fructose 6-phosphate + L-Glutamine <=> D-Glucosamine 6-phosphate + L-Glutamate in the cytoplasm. Glutamine-fructose-6-phosphate transaminase (isomerizing) (EC 2.6.1.16), encoded by 1222928.
- Acetyl coenzyme A + D-Glucosamine 6-phosphate <=> Coenzyme A + N-Acetyl-D-glucosamine 6-phosphate in the cytoplasm. Glucosamine-phosphate N-acetyltransferase (EC 2.3.1.4), encoded by 1141679.
- N-Acetyl-D-glucosamine 6-phosphate <=> N-Acetyl-D-glucosamine 1-phosphate in the cytoplasm. Phosphoacetylglucosamine mutase (EC 5.4.2.3), encoded by 1183674.
- N-Acetyl-D-glucosamine 1-phosphate + UTP => Pyrophosphate + UDP-N-acetyl-D-glucosamine in the cytoplasm. UDP-N-acetylglucosamine pyrophosphorylase (EC 2.7.7.23), encoded by 1189554.
- UDP-N-acetyl-D-glucosamine => Chitin + UDP in the cytoplasm. Chitin synthase (chs1, chs2) (EC 2.4.1.16), encoded by 1132955 or 1143244 or 1217550 or 1136710 or 1102165.
- Chitin + Water => Acetate + Chitosan in the cytoplasm. Chitin deacetylase (EC 3.5.1.41), encoded by 1126184 or 1221998.
- Chitosan + Water => D-Glucosamine in the cytoplasm. Chitosanase (EC 3.2.1.132), encoded by 1144167.
- ATP + D-Glucosamine => ADP + D-Glucosamine 6-phosphate in the cytoplasm. Hexokinase (hxk) (EC 2.7.1.1), encoded by 1139475 or 1143098 or 1162830.
- D-Glucosamine 6-phosphate + Intracellular protons + Water => beta-D-Fructose 6-phosphate + Ammonium in the cytoplasm. Glucosamine-6-phosphate deaminase (EC 3.5.99.6), encoded by 1145895.
- D-Mannose 6-phosphate <=> beta-D-Fructose 6-phosphate in the cytoplasm. Mannose-6-phosphate isomerase (EC 5.3.1.8), encoded by 1168758 or 213042.
- beta-D-Fructose 6-phosphate + NADH <=> D-Mannitol 1-phosphate + NAD+ in the cytoplasm. Mannitol-1-phosphate 5-dehydrogenase (EC 1.1.1.17), encoded by 1135643.
- Water + D-Mannitol 1-phosphate => D-Mannitol + Orthophosphate in the cytoplasm. Mannitol-1-phosphatase (Mannitol-1-phosphate phosphatase) (EC 3.1.3.22), encoded by 1186329.
- D-Mannitol + NADP+ <=> D-Fructose + NADPH in the cytoplasm. Mannitol 2-dehydrogenase (NADP+) (EC 1.1.1.138), encoded by 1030027 or 1171628.
- D-Mannitol + NAD+ <=> D-Fructose + NADH in the cytoplasm. Mannitol 2-dehydrogenase (NAD+) (EC 1.1.1.67), encoded by 1182056.
- NAD+ + D-Sorbitol <=> D-Fructose + NADH in the cytoplasm. Sorbitol (glucitol) dehydrogenase (NAD+) (EC 1.1.1.9), encoded by 1146633.
- ATP + D-Mannitol => ADP + D-Mannitol 1-phosphate in the cytoplasm. Mannitol kinase (EC 3.1.3.22), no gene assigned.
- 0.01 D-Arabitol + 0.013 Citrate + 0.3 Erythritol + 7e-05 Fumarate + 0.46 Glycerol + 0.00039 Isocitrate + 0.00065 (S)-Malate + 0.18 D-Mannitol + 0.0017 NAD+ + 0.00018 NADH + 0.00014 NADP+ + 8e-05 NADPH + 0.00091 Succinate + 0.04 alpha,alpha-Trehalose => Artificial metabolite. A group of small molecules found in the biomass in the cytoplasm. Artificial reaction, no gene assigned.
- ATP + beta-D-Fructose 6-phosphate => ADP + D-Fructose 2,6-bisphosphate in the cytoplasm. 6-Phosphofructo-2-kinase (Phosphofructokinase 2) (EC 2.7.1.105), encoded by 1166920 or 1116550 or 1118883.
- D-Fructose 2,6-bisphosphate + Water => beta-D-Fructose 6-phosphate + Orthophosphate in the cytoplasm. D-Fructose-2,6-bisphosphate 2-phosphohydrolase (EC 3.1.3.46), encoded by 1166920 or 1116550 or 1118883.
- 2.726 1,3-beta-D-Glucan + 0.389 1,4-alpha-D-Glucan + 1.623 Chitin + 0.043 Galactosaminogalactan + 0.381 Galactoglucomannan + 0.254 Nigeran (alpha-1,3-Glucose-alpha-1,4-Glucose) + 0.337 Pseudonigeran (1,3-alpha-glucan) => Cellwall (1 g dry cellwall) in the cytoplasm. Artificial reaction, no gene assigned.
- UDP-N-acetyl-D-glucosamine <=> UDP-N-acetyl-D-galactosamine in the cytoplasm. UDP-N-acetylglucosamine 4-epimerase (EC 5.1.3.7), encoded by 1145051.
- 0.065 UDPglucose + 0.754 UDP-galactose (pyranose) + 0.181 UDP-N-acetyl-D-galactosamine => Galactosaminogalactan + UDP in the cytoplasm. Lumped reaction for biosynthesis of galactosaminogalactan, no gene assigned.
- UDP-N-acetyl-D-glucosamine + Dolichyl phosphate => UMP + N-acetyl-α-D-glucosaminyl-diphosphodolichol in the cytoplasm. UDP N-acetylglucosamine: dolichol phosphate N-acetylglucosaminylphosphoryl transferase (EC 2.7.8.15), encoded by 1148428.
- ADP + UDP <=> ATP + UMP in the cytoplasm. Cytidylate kinase (EC 2.7.4.14), encoded by 1122122.
- Water + UMP => Orthophosphate + Uridine in the cytoplasm. 5'-nucleotidase (EC 3.1.3.5), encoded by 1132808.
- GTP + Uridine => GDP + UMP in the cytoplasm. Uridine kinase (EC 2.7.1.48), encoded by 1123449.
- 0.773 AMP + 7.423 ATP + 0.773 CMP + 0.931 GMP + 4.33 Water + 0.616 UMP => 7.424 ADP + 7.424 Orthophosphate + Ribonucleic acid in the cytoplasm. DNA-directed RNA polymerase (EC 2.7.7.6), encoded by 1148603 and 1098323 and 1096315 and 1119132 and 1028444 and 1156824 and 1154047 and 1157184 and 1110246 and 1131598 and 1102665 and 1103470 and 1171176 and 1135764 and 1093051 and 1163279 and 1101547.
- ATP + Uridine => ADP + UMP in the cytoplasm. Uridine kinase (EC 2.7.1.48), encoded by 1123449.
- Water + Uridine => D-Ribose + Uracil in the cytoplasm. Uridine hydrolase (EC 3.2.2.3), encoded by 1148457.
- ATP + D-Ribose => ADP + D-Ribose 5-phosphate in the cytoplasm. Ribokinase (EC 2.7.1.15), encoded by 1103567.
- D-Ribose 5-phosphate <=> D-Ribulose 5-phosphate in the cytoplasm. Ribose-5-phosphate isomerase (EC 5.3.1.6), encoded by 1145276 or 1157462.
- D-Ribulose 5-phosphate <=> D-Xylulose 5-phosphate in the cytoplasm. Ribulose-phosphate 3-epimerase (EC 5.1.3.1), encoded by 1120836.
- ATP + D-Ribose 5-phosphate => AMP + 5-Phospho-alpha-D-ribose 1-diphosphate in the cytoplasm. Ribose-phosphate pyrophosphokinase (EC 2.7.6.1), encoded by 1120102 or 1163355 or 1092679.
- ATP + 5-Phospho-alpha-D-ribose 1-diphosphate => Pyrophosphate + N1-(5-Phospho-D-ribosyl)-ATP in the cytoplasm. ATP phosphoribosyltransferase (EC 2.4.2.17), encoded by 1080611.
- Water + N1-(5-Phospho-D-ribosyl)-ATP => Pyrophosphate + N1-(5-Phospho-D-ribosyl)-AMP in the cytoplasm. phosphoribosyl-ATP diphosphatase (EC 3.6.1.31), encoded by 1179096.
- Water + N1-(5-Phospho-D-ribosyl)-AMP => 5-(5-Phospho-D-ribosylaminoformimino)-1-(5-phosphoribosyl)-imidazole-4-carboxamide in the cytoplasm. phosphoribosyl-AMP cyclohydrolase (EC 3.5.4.19), encoded by 1179096.
- 5-(5-Phospho-D-ribosylaminoformimino)-1-(5-phosphoribosyl)-imidazole-4-carboxamide <=> N-(5'-Phospho-D-1'-ribulosylformimino)-5-amino-1-(5''-phospho-D-ribosyl)-4-imidazolecarboxamide in the cytoplasm. 1-(5-phosphoribosyl)-5-[(5-phosphoribosylamino)methylideneamino]imidazole-4-carboxamide isomerase (EC 5.3.1.16), encoded by 1187702.
- L-Glutamine + N-(5'-Phospho-D-1'-ribulosylformimino)-5-amino-1-(5''-phospho-D-ribosyl)-4-imidazolecarboxamide => AICAR + D-erythro-1-(Imidazol-4-yl)glycerol 3-phosphate + L-Glutamate in the cytoplasm. Glutamine amidotransferase:cyclase/imidazole glycerol phosphate synthase (EC 2.4.2.-), encoded by 1186787.
- 1-(5'-Phosphoribosyl)-5-amino-4-(N-succinocarboxamide)-imidazole <=> AICAR + Fumarate in the cytoplasm. 5'-phosphoribosyl-4-(N-succinocarboxamide)-5-aminoimidazole lyase (EC 4.3.2.2), encoded by 1084656.
- AICAR + 10-Formyltetrahydrofolate <=> 1-(5'-Phosphoribosyl)-5-formamido-4-imidazolecarboxamide + Tetrahydrofolate in the cytoplasm. 5-aminoimidazole-4-carboxamide ribonucleotide (AICAR) transformylase / IMP cyclohydrolase (EC 2.1.2.3), encoded by 1098850.
- 1-(5'-Phosphoribosyl)-5-formamido-4-imidazolecarboxamide <=> Water + IMP in the cytoplasm. 5-aminoimidazole-4-carboxamide ribonucleotide (AICAR) transformylase / IMP cyclohydrolase (EC 3.5.4.10), encoded by 1098850.
- L-Aspartate + GTP + IMP => N6-(1,2-Dicarboxyethyl)-AMP + GDP + Orthophosphate in the cytoplasm. Adenylosuccinate synthetase (EC 6.3.4.4), encoded by 1176833.
- N6-(1,2-Dicarboxyethyl)-AMP => AMP + Fumarate in the cytoplasm. 5'-phosphoribosyl-4-(N-succinocarboxamide)-5-aminoimidazole lyase (EC 4.3.2.2), encoded by 1084656.
- (S)-Malate <=> Fumarate + Water in the cytoplasm. Fumarate hydratase (EC 4.2.1.2), encoded by 1090754.
- 3-Fumarylpyruvate + Water <=> Fumarate + Pyruvate in the cytoplasm. acylpyruvate hydrolase (EC 3.7.1.5), encoded by 1185828.
- Argininosuccinate <=> L-Arginine + Fumarate in the cytoplasm. Argininosuccinate lyase (EC 4.3.2.1), encoded by 180383.
- L-Arginine + Water => L-Ornithine + Urea in the cytoplasm. Arginase (argA) (EC 3.5.3.1), encoded by 1109262.
- 2-Oxoglutarate + L-Ornithine => L-Glutamate + L-Glutamate 5-semialdehyde in the cytoplasm. Ornithine transaminase (EC 2.6.1.13), encoded by 1160975.
- L-Glutamate + Oxaloacetate <=> 2-Oxoglutarate + L-Aspartate in the cytoplasm. Aspartate transaminase (EC 2.6.1.1), encoded by 1098004 or 1119678 or 1189116 or 1100701 or 1112735 or 1186995.
- Isocitrate + NADP+ <=> 2-Oxoglutarate + Carbon dioxide + NADPH in the cytoplasm. Isocitrate dehydrogenase (NADP+) (EC 1.1.1.42), encoded by 1112994.
- L-Glutamate + Pyruvate <=> 2-Oxoglutarate + L-Alanine in the cytoplasm. Alanine transaminase (EC 2.6.1.2), encoded by 1118916.
- 2-Oxoglutarate + NADPH + Ammonium => L-Glutamate + Intracellular protons + Water + NADP+ in the cytoplasm. Glutamate dehydrogenase (gdhA) (EC 1.4.1.4), encoded by 1092335.
- L-Glutamate + Water + NAD+ => 2-Oxoglutarate + NADH + Ammonia in the cytoplasm. Glutamate dehydrogenase (EC 1.4.1.2), encoded by 1183763.
- 2-Oxoglutarate + L-Glutamine + NADPH <=> 2 L-Glutamate + NADP+ in the cytoplasm. Glutamate synthase (NADPH) (EC 1.4.1.14), encoded by 1117686.
- ATP + L-Glutamate + Ammonia => ADP + L-Glutamine + Orthophosphate in the cytoplasm. Glutamate-ammonia ligase (EC 6.3.1.2), encoded by 1183100 or 1101914.
- L-Aspartate + ATP + L-Glutamine + Water => AMP + L-Asparagine + L-Glutamate + Pyrophosphate in the cytoplasm. Asparagine synthase (EC 6.3.5.4), encoded by 1104257 or 1180336 or 1183840.
- 0.951 L-Alanine [cytoplasm] + 0.307 L-Arginine [cytoplasm] + 0.366 L-Asparagine [cytoplasm] + 0.644 L-Aspartate [cytoplasm] + 40.39 ATP [cytoplasm] + 0.146 L-Cysteine [cytoplasm] + 0.249 L-Glutamine [cytoplasm] + 0.38 L-Glutamate [cytoplasm] + 0.687 Glycine [cytoplasm] + 0.059 L-Histidine [cytoplasm] + 0.351 L-Isoleucine [cytoplasm] + 0.702 L-Leucine [cytoplasm] + 0.19 L-Lysine [cytoplasm] + 0.044 L-Methionine [cytoplasm] + 0.322 L-Phenylalanine [cytoplasm] + 0.322 L-Proline [cytoplasm] + 1.272 L-Serine [cytoplasm] + 1.082 L-Threonine [cytoplasm] + 0.278 L-Tryptophan [cytoplasm] + 0.395 L-Tyrosine [cytoplasm] + 0.614 L-Valine [cytoplasm] => 40.39 ADP [cytoplasm] + Glucoamylase (secreted to the medium) [extracellular] + 40.49 Orthophosphate [cytoplasm]. Artifical protein synthesis reaction, no gene assigned.
- 0.622 L-Alanine [cytoplasm] + 0.226 L-Arginine [cytoplasm] + 0.452 L-Asparagine [cytoplasm] + 0.773 L-Aspartate [cytoplasm] + 39.37 ATP [cytoplasm] + 0.17 L-Cysteine [cytoplasm] + 0.283 L-Glutamine [cytoplasm] + 0.32 L-Glutamate [cytoplasm] + 0.754 Glycine [cytoplasm] + 0.132 L-Histidine [cytoplasm] + 0.509 L-Isoleucine [cytoplasm] + 0.716 L-Leucine [cytoplasm] + 0.189 L-Lysine [cytoplasm] + 0.151 L-Methionine [cytoplasm] + 0.264 L-Phenylalanine [cytoplasm] + 0.358 L-Proline [cytoplasm] + 1.018 L-Serine [cytoplasm] + 0.716 L-Threonine [cytoplasm] + 0.207 L-Tryptophan [cytoplasm] + 0.66 L-Tyrosine [cytoplasm] + 0.603 L-Valine [cytoplasm] => Alpha-amylase (secreted to the medium) [extracellular] + 39.37 ADP [cytoplasm] + 39.37 Orthophosphate [cytoplasm]. Artifical protein synthesis reaction, no gene assigned.
- 1.033 L-Alanine [cytoplasm] + 0.413 L-Arginine [cytoplasm] + 0.209 L-Asparagine [cytoplasm] + 0.628 L-Aspartate [cytoplasm] + 39.729 ATP [cytoplasm] + 0.079 L-Cysteine [cytoplasm] + 0.3 L-Glutamine [cytoplasm] + 0.899 L-Glutamate [cytoplasm] + 0.862 Glycine [cytoplasm] + 30.489 Water [cytoplasm] + 0.205 L-Histidine [cytoplasm] + 0.396 L-Isoleucine [cytoplasm] + 0.704 L-Leucine [cytoplasm] + 0.651 L-Lysine [cytoplasm] + 0.105 L-Methionine [cytoplasm] + 0.312 L-Phenylalanine [cytoplasm] + 0.441 L-Proline [cytoplasm] + 0.628 L-Serine [cytoplasm] + 0.503 L-Threonine [cytoplasm] + 0.126 L-Tryptophan [cytoplasm] + 0.205 L-Tyrosine [cytoplasm] + 0.536 L-Valine [cytoplasm] => 39.729 ADP [cytoplasm] + 39.729 Orthophosphate [cytoplasm] + Protein [nucleus]. Artificial reaction, encoded by 1173314 or 1157856 or 1156762 or 1186258 or 1159734 or 1118689 or 1181627 or 1161273 or 40928 or 1168378 or 1167050 or 1145701 or 1156840 or 1125893 or 1153863 or 1180945 or 1143622 or 1165926 or 45285 or 1185108 or 1146561 or 1126784 or 209689 or 1096150 or 1128256 or 1118074 or 1138552 or 1148426 or 1003271 or 1141940 or 1142533 or 1142901 or 1143429 or 1154837 or 1124528 or 1138026 or 1125298 or 1111059 or 1146951 or 1142654 or 1165004 or 48084 or 1157659 or 1158561 or 1202133 or 1143808 or 1154795 or 1025889 or 1123894 or 1181145 or 1087893 or 1113286 or 1188136 or 1150131 or 1145796 or 1182902 or 1147498.
- L-Asparagine + ATP + Aminoacyl-tRNA (Asn) => AMP + Pyrophosphate + Aminoacyl-tRNA (Asn) loaded in the cytoplasm. Aminoacyl-tRNA synthetase (Asn), encoded by 1129492 or 1129662 or 1121897.
- 2-Oxoglutarate + L-Glutamine + NADH <=> 2 L-Glutamate + NAD+ in the cytoplasm. Glutamate synthase (NADH) (EC 1.4.1.13), encoded by 1184968.
- L-Glutamate + 3-Phosphonooxypyruvate <=> 3-Phosphoserine + 2-Oxoglutarate in the cytoplasm. Phosphoserine transaminase (EC 2.6.1.52), encoded by 1145070.
- 3-Phosphoserine + Water => Orthophosphate + L-Serine in the cytoplasm. Phosphoserine phosphatase (EC 3.1.3.3), encoded by 1174230.
- Acetyl coenzyme A + L-Serine => O-Acetyl-L-serine + Coenzyme A in the cytoplasm. Serine transacetylase/serine O-acetyltransferase (EC 2.3.1.30), encoded by 1146684.
- L-Serine => Ammonia + Pyruvate in the cytoplasm. L-Serine ammonia-lyase (EC 4.3.1.17), encoded by 1143638.
- Oxygen + Orthophosphate + Pyruvate => Acetyl phosphate + Carbon dioxide + Hydrogen peroxide in the cytoplasm. Pyruvate oxidase (EC 1.2.3.3), encoded by 1162468.
- L-Lactate + NAD+ <=> NADH + Pyruvate in the cytoplasm. L-Lactate dehydrogenase (EC 1.1.1.27), no gene assigned.
- 2-Dehydro-3-deoxy-D-gluconate <=> D-Glyceraldehyde + Pyruvate in the cytoplasm. 2-keto-3-deoxygluconate aldolase (EC 4.1.2.14), encoded by 1169336.
- 2-Dehydro-3-deoxy-D-galactonate <=> D-Glyceraldehyde + Pyruvate in the cytoplasm. 2-Dehydro-3-deoxy-D-galactonate aldolase (EC 4.1.2.-), no gene assigned.
- NADPH + Ammonia + Pyruvate => L-Alanine + Water + NADP+ in the cytoplasm. Alanine dehydrogenase (NADPH) (EC 1.4.1.1), encoded by 1168383.
- L-Alanine + L-Leucine => Nigragillin in the cytoplasm. Nigragillin biosynthesis, no gene assigned.
- L-Alanine + ATP + Aminoacyl-tRNA (Ala) => AMP + Pyrophosphate + Aminoacyl-tRNA (Ala) loaded in the cytoplasm. Aminoacyl-tRNA synthetase (Ala), encoded by 1153545.
- NADH + Ammonia + Pyruvate => L-Alanine + Water + NAD+ in the cytoplasm. Alanine dehydrogenase (NADH) (EC 1.4.1.1), encoded by 1168383.
- 2-Keto-3-deoxy-L-galactonate <=> Pyruvate + L-Glyceraldehyde in the cytoplasm. 2-keto-3-deoxy-L-galactonate aldolase (EC 4.1.2.54), encoded by 1148469.
- NADPH + L-Glyceraldehyde => Glycerol + NADP+ in the cytoplasm. L-glyceraldehyde reductase (EC 1.1.1.372), encoded by 1179575.
- ATP + Glycerol => ADP + sn-Glycerol 3-phosphate in the cytoplasm. Glycerol kinase (EC 2.7.1.30), encoded by 1175565.
- 0.074 Hexadecanoyl-[acyl-carrier protein] + 0.222 Octadecenoyl-[acyl-carrier protein] + 0.704 Octadecadienoyl-[acyl-carrier protein] + sn-Glycerol 3-phosphate => Acyl-carrier protein + Monoacylglycerol-3-phosphate (for Sterolesters) in the cytoplasm. Glycerol-3-phosphate O-acyltransferase (EC 2.3.1.15), encoded by 1094071.
- 0.074 Hexadecanoyl-[acyl-carrier protein] + 0.222 Octadecenoyl-[acyl-carrier protein] + 0.704 Octadecadienoyl-[acyl-carrier protein] + Monoacylglycerol-3-phosphate (for Sterolesters) => Acyl-carrier protein + 1,2-diacyl-sn-glycerol 3-phosphate (for Sterolesters) in the cytoplasm. 1-acylglycerol-3-phosphate O-acyltransferase (EC 2.3.1.51), encoded by 1144973.
- Water + 1,2-diacyl-sn-glycerol 3-phosphate (for Sterolesters) => Orthophosphate + 1,2-diacyl-sn-glycerol (for Sterolesters) in the cytoplasm. Phosphatidate phosphatase (EC 3.1.3.4), encoded by 1142023.
- 2-keto-3-deoxy-L-rhamnonic acid <=> Pyruvate + L-Lactaldehyde in the cytoplasm. 2-keto-3-deoxy-L-rhamnonic acid aldolase, encoded by 1149680.
- Water + NAD+ + L-Lactaldehyde <=> L-Lactate + NADH in the cytoplasm. L-lactaldehyde dehydrogenase (EC 1.2.1.22), encoded by 1026385.
- ATP + L-Lactate => ADP + 2-phospho-L-lactic acid in the cytoplasm. Pyruvate kinase side activity, encoded by 1166734.
- Water + 2-phospho-L-lactic acid => L-Lactate + Orthophosphate in the cytoplasm. 2-P-lactate phosphatase, encoded by 1126169.
- Pyruvate + Taurine => L-Alanine + Sulfoacetaldehyde in the cytoplasm. Taurine-pyruvate aminotransferase (EC 2.6.1.77), encoded by 1125828.
- NADPH + Sulfoacetaldehyde => NADP+ + Isethionic acid in the cytoplasm. Sulfoacetaldehyde reductase (EC 1.1.1.313), encoded by 1182666.
- Orthophosphate + Sulfoacetaldehyde => Acetyl phosphate + Sulfite in the cytoplasm. Sulfoacetaldehyde sulfo-lyase (EC 2.3.3.15), encoded by 1174058.
- Sulfite + 3 NADPH <=> 3 Water + Hydrogen sulfide + 3 NADP+ in the cytoplasm. Sulfite reductase (EC 1.8.1.2), encoded by 1184082 or 1106317.
- Hydrogen sulfide + O-Acetyl-L-homoserine => Acetate + L-Homocysteine in the cytoplasm. Cysteine synthase (O-acetylhomoserine sulfhydrylase) (EC 2.5.1.47), encoded by 1129114 or 1096169 or 1200456 or 1143355.
- L-Homocysteine + S-Adenosyl-L-methionine => L-Methionine + S-Adenosyl-L-homocysteine in the cytoplasm. Homocysteine S-methyltransferase (EC 2.1.1.10), encoded by 1141712.
- Hydrogen peroxide + L-Methionine => Water + Methionine S-oxide in the cytoplasm. Spontaneous oxidation of methionine, no gene assigned.
- NADPH + Methionine S-oxide => Water + L-Methionine + NADP+ in the cytoplasm. Methionine sulfoxide reductase (EC 1.8.4.13), encoded by 1114113.
- ATP + L-Methionine + Aminoacyl-tRNA (Met) => AMP + Pyrophosphate + Aminoacyl-tRNA (Met) loaded in the cytoplasm. Aminoacyl-tRNA synthetase (Met), encoded by 1163354.
- L-Homocysteine + L-Serine => Water + L-Cystathionine in the cytoplasm. Cystathionine beta-synthase (EC 4.2.1.22), encoded by 1146777.
- Water + L-Cystathionine => L-Cysteine + Ammonia + 2-Oxobutanoate in the cytoplasm. Cystathionine gamma-lyase (EC 4.4.1.1), encoded by 1131061 or 1095295.
- D-4'-Phosphopantothenate + CTP + L-Cysteine => (R)-4'-Phosphopantothenoyl-L-cysteine + CMP + Pyrophosphate in the cytoplasm. Phosphopantothenate-cysteine ligase (EC 6.3.2.5), encoded by 1209788.
- (R)-4'-Phosphopantothenoyl-L-cysteine => Pantetheine 4'-phosphate + Carbon dioxide in the cytoplasm. Phosphopantothenate-cysteine decarboxylase (EC 4.1.1.36), encoded by 1182044.
- Pantetheine 4'-phosphate + ATP => Dephospho-CoA + Pyrophosphate in the cytoplasm. Phospho-pantethiene adenylyltransferase (Bifunctional with 2.7.1.24) (EC 2.7.7.3), encoded by 1150129.
- ATP + Dephospho-CoA => ADP + Coenzyme A in the cytoplasm. DephosphoCoA kinase (Bifunctional with 2.7.7.3) (EC 2.7.1.24), encoded by 187979.
- 2 L-Cysteine + NAD+ <=> Cystine + NADH in the cytoplasm. Cystine reductase (EC 1.8.1.6), no gene assigned.
- ATP + L-Cysteine + L-Glutamate => ADP + gamma-L-Glutamyl-L-cysteine + Orthophosphate in the cytoplasm. Gamma-glutamylcysteine synthetase (EC 6.3.2.2), encoded by 1106564.
- ATP + gamma-L-Glutamyl-L-cysteine + Glycine => ADP + Orthophosphate + Glutathione in the cytoplasm. Glutathione synthetase (EC 6.3.2.3), encoded by 1124015 or 1161212.
- 2 L-Cysteine + L-Isoleucine + L-Leucine + NAD+ + L-Valine => 5 Water + NADH + Malformin A1 (cyclo-D-Cys-D-Cys-L-Val-D-Leu-L-Ile) in the cytoplasm. Malformin A1 synthesis, no gene assigned.
- 2 L-Cysteine + L-Leucine + NAD+ + 2 L-Valine => 5 Water + NADH + Malformin A2 (cyclo-D-Cys-D-Cys-L-Val-D-Leu-L-Val) in the cytoplasm. Malformin A2 synthesis, no gene assigned.
- 2 L-Cysteine + L-Isoleucine + NAD+ + 2 L-Valine => 5 Water + NADH + Malformin A4 (cyclo-D-Cys-D-Cys-L-Val-D-Ile-L-Val) in the cytoplasm. Malformin A4 synthesis, no gene assigned.
- 2 L-Cysteine + L-Isoleucine + L-Leucine + NAD+ + L-Valine => 5 Water + NADH + Malformin B1a (cyclo-D-Cys-D-Cys-L-Val-D-Leu-L-allo-Ile) in the cytoplasm. Malformin B1a synthesis, no gene assigned.
- 2 L-Cysteine + L-Leucine + NAD+ + 2 L-Valine => 5 Water + NADH + Malformin B2 (cyclo-D-Cys-D-Cys-L-Val-D-Val-L-Leu) in the cytoplasm. Malformin B2 synthesis, no gene assigned.
- 2 L-Cysteine + L-Isoleucine + L-Leucine + NAD+ + L-Valine => 5 Water + NADH + Malformin B3 (cyclo-D-Cys-D-Cys-L-Val-D-Ile-L-Leu) in the cytoplasm. Malformine B3 synthesis, no gene assigned.
- 2 L-Cysteine + 2 L-Isoleucine + NAD+ + L-Valine => 5 Water + NADH + Malformin B4 (cyclo-D-Cys-D-Cys-L-Val-D-Ile-L-Ile) in the cytoplasm. Malformine B4 synthesis, no gene assigned.
- 2 L-Cysteine + L-Isoleucine + NAD+ + 2 L-Valine => 5 Water + NADH + Malformin B5 (cyclo-D-Cys-D-Cys-L-Val-D-Val-L-Ile) in the cytoplasm. Malformine B5 synthesis, no gene assigned.
- 2 L-Cysteine + 2 L-Leucine + NAD+ + L-Valine => 5 Water + NADH + Malformin C; Malformin B1B; Malformin A3 (cyclo-D-Cys-D-Cys-L-Val-D-Leu-L-Leu) in the cytoplasm. Malformine C synthesis, no gene assigned.
- ATP + L-Cysteine + Aminoacyl-tRNA (Cys) => AMP + Pyrophosphate + Aminoacyl-tRNA (Cys) loaded in the cytoplasm. Aminoacyl-tRNA synthetase (Cys), encoded by 1148907.
- L-Cysteine + L-Histidine + Oxygen + 3 S-Adenosyl-L-methionine => Water + 3 S-Adenosyl-L-homocysteine + Hercynylcysteine sulfoxide in the cytoplasm. Hercynylcysteine S-oxide synthesis (EC 1.14.99.51, 2.1.1.44), encoded by 1175444.
- 2 Intracellular protons + Hercynylcysteine sulfoxide => Ammonia + Pyruvate + Ergothioneine in the cytoplasm. PLP-mediated C-S lyase (EC 4.4.1.-), encoded by 1168530.
- L-Cysteine + Oxygen => 3-sulfino-L-alanine in the cytoplasm. Cysteine dioxygenase (EC 1.13.11.20), encoded by 1146917 or 1152589.
- Water + L-Cystathionine => L-Homocysteine + Ammonia + Pyruvate in the cytoplasm. Cystathionine-beta-lyase (EC 4.4.1.8), encoded by 1214125.
- Sulfite <=> Water + Oxygen + Sulfur in the cytoplasm. Sulfur dioxygenase (EC 1.13.11.18), encoded by 1124173.
- Water + Sulfite + Oxygen => Hydrogen peroxide + Sulfate in the cytoplasm. Sulfite oxidase (EC 1.8.3.1), encoded by 1101587.
- ATP + Sulfate => Adenylyl sulfate + Pyrophosphate in the cytoplasm. ATP sulfurylase (EC 2.7.7.4), encoded by 1147408.
- Adenylyl sulfate + ATP => ADP + 3'-Phosphoadenylyl sulfate in the cytoplasm. Adenylylsulfate kinase (EC 2.7.1.25), encoded by 1183762.
- 3'-Phosphoadenylyl sulfate + Reduced thioredoxin => Sulfite + Oxidized thioredoxin + Adenosine 3',5'-bisphosphate in the cytoplasm. PAPS reductase (EC 1.8.4.8), encoded by 1178672.
- NADPH + Oxidized thioredoxin => NADP+ + Reduced thioredoxin in the cytoplasm. Thioredoxin reductase (EC 1.8.1.9), encoded by 1143782 or 1175666.
- ADP + Reduced thioredoxin => dADP + Water + Oxidized thioredoxin in the cytoplasm. Ribonucleotide reductase (EC 1.17.4.1), encoded by 189384 and 1151951.
- ATP + dAMP <=> ADP + dADP in the cytoplasm. Adenylate kinase, dAMP kinase (EC 2.7.4.11), encoded by 1184136.
- ATP + dADP <=> ADP + dATP in the cytoplasm. Nucleoside-diphosphate kinase (EC 2.7.4.6), encoded by 1204712.
- dATP + GMP <=> dADP + GDP in the cytoplasm. Guanylate kinase (EC 2.7.4.8), encoded by 1184119 or 1093220.
- GDP + Reduced thioredoxin => dGDP + Water + Oxidized thioredoxin in the cytoplasm. Ribonucleotide reductase (EC 1.17.4.1), encoded by 189384 and 1151951.
- ATP + dGDP <=> ADP + dGTP in the cytoplasm. Nucleoside-diphosphate kinase (EC 2.7.4.6), encoded by 1204712.
- ADP + dGDP <=> ATP + dGMP in the cytoplasm. Guanylate kinase (EC 2.7.4.8), encoded by 1184119 or 1093220.
- dGMP + Water => Deoxyguanosine + Orthophosphate in the cytoplasm. 5'-nucleotidase (EC 3.1.3.5), encoded by 1132808.
- Deoxyguanosine + Orthophosphate <=> 2-Deoxy-D-ribose 1-phosphate + Guanine in the cytoplasm. Purine nucleotide phosphorylase, xanthosine phosphorylase (EC 2.4.2.1), encoded by 1182770.
- 2-Deoxy-D-ribose 1-phosphate + Uracil => Deoxyuridine + Orthophosphate in the cytoplasm. Purine-nucleoside phosphorylase (EC 2.4.2.1), encoded by 1182770.
- 2-Deoxy-D-ribose 1-phosphate + Thymine => Thymidine + Orthophosphate in the cytoplasm. Purine-nucleoside phosphorylase (EC 2.4.2.1), encoded by 1182770.
- Guanine + 5-Phospho-alpha-D-ribose 1-diphosphate => GMP + Pyrophosphate in the cytoplasm. Hypoxanthine phosphoribosyltransferase (EC 2.4.2.8), encoded by 40535.
- ATP + GMP <=> ADP + GDP in the cytoplasm. Guanylate kinase (EC 2.7.4.8), encoded by 1184119 or 1093220.
- GMP + Water => Guanosine + Orthophosphate in the cytoplasm. 5'-nucleotidase (EC 3.1.3.5), encoded by 1132808.